Organism: Medicago truncatula
Source: MapMan bin assignment (PLAZA 5.0)

Nuclear pore complex (37):
Medtr0199s0020, Medtr1g006690, Medtr1g040610, Medtr1g063180, Medtr1g069005, Medtr1g078040, Medtr1g078050, Medtr1g090340, Medtr1g492860, Medtr2g008410, Medtr2g018830, Medtr2g063480, Medtr2g101270, Medtr2g103370, Medtr3g070390, Medtr3g085590, Medtr3g094760, Medtr4g011930, Medtr4g075330, Medtr4g078160, Medtr4g130280, Medtr5g012940, Medtr5g018390, Medtr5g097260, Medtr5g097890,
Medtr6g004840, Medtr6g072020, Medtr7g045280, Medtr7g088540, Medtr7g099880, Medtr7g109250, Medtr8g007580, Medtr8g008810, Medtr8g008813, Medtr8g022010, Medtr8g068875, Medtr8g105290

Cargo receptor activities (44):
Medtr7g113400 Medtr2g034900 Medtr0010s0220 Medtr8g013700 Medtr3g491860 Medtr1g066760 Medtr5g007790 Medtr7g115710 Medtr7g085820 Medtr2g006750 Medtr4g131510 Medtr7g112160 Medtr8g027450 Medtr3g491840 Medtr7g021500 Medtr4g123690 Medtr4g132960 Medtr4g077660 Medtr4g133040 Medtr4g131000 Medtr3g118040 Medtr7g069460 Medtr4g123670 Medtr7g112150 Medtr8g085950
Medtr1g116957 Medtr1g053470 Medtr8g099785 Medtr4g132980 Medtr7g084880 Medtr1g051125 Medtr4g121435 Medtr8g027585 Medtr1g112920 Medtr1g083810 Medtr4g133030 Medtr7g114260 Medtr1g063040 Medtr6g051660 Medtr7g117565 Medtr4g132967 Medtr4g127570 Medtr4g107290 Medtr7g112350

GTPase (4):
Medtr4g113620, Medtr3g107713, Medtr3g107717, Medtr3g107707

Ran-activating (2):
Medtr1g072250, Medtr1g105040

Ran-activation accessory (3):
Medtr1g097600, Medtr3g034085, Medtr6g042530

RanGDP-specific nuclear import factor (3):
Medtr8g080790, Medtr3g085070, Medtr2g461940

MapMan bin: Protein translocation > nucleus > nucleocytoplasmic transport
Identifier: 23.5.1
Parent bin: Protein translocation > nucleus
Child terms with annotated genes: Protein translocation > nucleus > nucleocytoplasmic transport > nuclear pore complex (NPC) (37); Protein translocation > nucleus > nucleocytoplasmic transport > cargo receptor activities (44); Protein translocation > nucleus > nucleocytoplasmic transport > GTPase (Ran) (4); Protein translocation > nucleus > nucleocytoplasmic transport > Ran-activating protein (Ran-GAP) (2); Protein translocation > nucleus > nucleocytoplasmic transport > Ran-activation accessory protein (RanBP1) (3); Protein translocation > nucleus > nucleocytoplasmic transport > RanGDP-specific nuclear import factor (NTF2) (3)
